Organism: Cellulomonas denverensis. Proteins placed by automatic annotation (unreviewed entries).

Sub-pathway: L-leucine from 3-methyl-2-oxobutanoate
Step 1 of 4: 2-isopropylmalate synthase (EC 2.3.3.13). Genes: leuA (HGA03_13600, A0A7X6KWT1)
  3-methyl-2-oxobutanoate + acetyl-CoA + H2O = (2S)-2-isopropylmalate + CoA + H(+) [RHEA:21524]
Step 2 of 4: 3-isopropylmalate dehydratase (EC 4.2.1.33). Genes: leuD (HGA03_15930, A0A7X6R0E7), leuC (HGA03_15925, A0A7X6R0H3)
  (2R,3S)-3-isopropylmalate = (2S)-2-isopropylmalate [RHEA:32287]
Step 3 of 4: 3-isopropylmalate dehydrogenase (EC 1.1.1.85). Genes: leuB (HGA03_15790, A0A7X6KXR1)
  (2R,3S)-3-isopropylmalate + NAD(+) = 4-methyl-2-oxopentanoate + CO2 + NADH [RHEA:32271]
Step 4 of 4: branched-chain-amino-acid transaminase (EC 2.6.1.42). Genes: HGA03_15795 (A0A7X6KXV7)
  L-leucine + 2-oxoglutarate = 4-methyl-2-oxopentanoate + L-glutamate [RHEA:18321]
  L-valine + 2-oxoglutarate = 3-methyl-2-oxobutanoate + L-glutamate [RHEA:24813]
  L-isoleucine + 2-oxoglutarate = (S)-3-methyl-2-oxopentanoate + L-glutamate [RHEA:24801]

Pathway: L-leucine biosynthesis (amino-acid biosynthesis) in Cellulomonas denverensis.
